Organism: Amphritea japonica ATCC BAA-1530. Proteins placed by automatic annotation (unreviewed entries).

Sub-pathway: N(2)-acetyl-L-ornithine from L-glutamate
Step 1 of 4: amino-acid N-acetyltransferase (EC 2.3.1.1). Genes: argAB (AMJAP_0196, A0A7R6SRH3)
  L-glutamate + acetyl-CoA = N-acetyl-L-glutamate + CoA + H(+) [RHEA:24292]
Step 1 of 4: amino-acid N-acetyltransferase (EC 2.3.1.1); glutamate N-acetyltransferase (EC 2.3.1.35). Genes: argJ (AMJAP_0920, A0A7R6SSF0)
  L-glutamate + acetyl-CoA = N-acetyl-L-glutamate + CoA + H(+) [RHEA:24292]
  N(2)-acetyl-L-ornithine + L-glutamate = N-acetyl-L-glutamate + L-ornithine [RHEA:15349]
Step 2 of 4: acetylglutamate kinase (EC 2.7.2.8). Genes: argB (AMJAP_0806, A0A7R6SRQ5)
  N-acetyl-L-glutamate + ATP = N-acetyl-L-glutamyl 5-phosphate + ADP [RHEA:14629]
Step 3 of 4: N-acetyl-gamma-glutamyl-phosphate reductase (EC 1.2.1.38). Genes: argC (AMJAP_3069, A0A7R6P848)
  N-acetyl-L-glutamate 5-semialdehyde + phosphate + NADP(+) = N-acetyl-L-glutamyl 5-phosphate + NADPH + H(+) [RHEA:21588]
Step 4 of 4: acetylornithine transaminase (EC 2.6.1.11). Genes: argD (AMJAP_0162, A0A7R6PAZ4), argD (AMJAP_2627, A0A7R6PMU8)
  N(2)-acetyl-L-ornithine + 2-oxoglutarate = N-acetyl-L-glutamate 5-semialdehyde + L-glutamate [RHEA:18049]

Sub-pathway: carbamoyl phosphate from bicarbonate
Step 1 of 1: carbamoyl-phosphate synthase (glutamine-hydrolyzing) (EC 6.3.5.5). Genes: carA (AMJAP_3128, A0A7R6PDZ8)
  hydrogencarbonate + L-glutamine + 2 ATP + H2O = carbamoyl phosphate + L-glutamate + 2 ADP + phosphate + 2 H(+) [RHEA:18633]
  L-glutamine + H2O = L-glutamate + NH4(+) [RHEA:15889]
Step 1 of 1: carbamoyl-phosphate synthase (glutamine-hydrolyzing) (EC 6.3.5.5); carbamoyl-phosphate synthase (ammonia) (EC 6.3.4.16). Genes: carB (AMJAP_3127, A0A7R6PCW8)
  hydrogencarbonate + L-glutamine + 2 ATP + H2O = carbamoyl phosphate + L-glutamate + 2 ADP + phosphate + 2 H(+) [RHEA:18633]
  hydrogencarbonate + NH4(+) + 2 ATP = carbamoyl phosphate + 2 ADP + phosphate + 2 H(+) [RHEA:18029]

Sub-pathway: L-arginine from L-ornithine and carbamoyl phosphate
Step 2 of 3: argininosuccinate synthase (EC 6.3.4.5). Genes: argG (AMJAP_2622, A0A7R6STZ0)
  L-citrulline + L-aspartate + ATP = 2-(N(omega)-L-arginino)succinate + AMP + diphosphate + H(+) [RHEA:10932]
Step 3 of 3: argininosuccinate lyase (EC 4.3.2.1). Genes: argH (AMJAP_3239, A0A7R6STW3)
  2-(N(omega)-L-arginino)succinate = fumarate + L-arginine [RHEA:24020]

Pathway: L-arginine biosynthesis (amino-acid biosynthesis) in Amphritea japonica ATCC BAA-1530.
